Cell wall organisation > cell wall proteins > hydroxyproline-rich glycoprotein activities > arabinogalactan-protein activities > arabinogalactan protein glycosylation
Brassica oleracea, MapMan bin assignment (PLAZA 5.0)

Identifier: 21.4.1.1.5
Parent bin: Cell wall organisation > cell wall proteins > hydroxyproline-rich glycoprotein activities > arabinogalactan-protein activities
Child terms with annotated genes: Cell wall organisation > cell wall proteins > hydroxyproline-rich glycoprotein activities > arabinogalactan-protein activities > arabinogalactan protein glycosylation > hydroxyproline O-galactosyltransferase (GALT) (9); Cell wall organisation > cell wall proteins > hydroxyproline-rich glycoprotein activities > arabinogalactan-protein activities > arabinogalactan protein glycosylation > hydroxyproline-O-galactosyltransferase (HPGT) (4)

Cell wall organisation > cell wall proteins > hydroxyproline-rich glycoprotein activities > arabinogalactan-protein activities > arabinogalactan protein glycosylation > hydroxyproline O-galactosyltransferase (GALT) (9):
BolC1t01447H, BolC1t05620H, BolC3t18674H, BolC3t19507H, BolC5t31086H, BolC6t38427H, BolC6t39919H, BolC7t42516H, BolC8t49890H

Cell wall organisation > cell wall proteins > hydroxyproline-rich glycoprotein activities > arabinogalactan-protein activities > arabinogalactan protein glycosylation > hydroxyproline-O-galactosyltransferase (HPGT) (4):
- BolC1t00679H
- BolC2t07985H
- BolC8t51441H
- BolC9t57192H
